Oxidative Phosphorylation in Photobacterium proteolyticum 13 12
Subsystem of EMBL GEMs Photobacterium proteolyticum 13 12, a genome-scale metabolic model of Photobacterium proteolyticum 13 12. It holds 35 reactions and 56 genes.
The model file names no subsystems; reactions are grouped by the subsystem or pathway that their identifiers have in BiGG, VMH, KEGG or MetaCyc, so a group may be only a fragment of its pathway.

- ATP [cytosol] + H2O [cytosol] + Calcium [extracellular space] => ADP [cytosol] + Calcium [cytosol] + H+ [cytosol] + Phosphate [cytosol]. Calcium transport via ABC system (EC 3.6.3.8), encoded by WP_075767466.1 or WP_083651819.1.
- 2 H+ [cytosol] + 0.5 O2 [cytosol] + Ubiquinol-8 [cytosol] => H2O [cytosol] + Ubiquinone-8 [cytosol] + 2 H+ [extracellular space]. Cytochrome oxidase bd (ubiquinol-8: 2 protons), encoded by WP_075768374.1 and WP_075768375.1.
- 2 H+ [cytosol] + 0.5 O2 [cytosol] + Ubiquinol-8 [cytosol] => H2O [cytosol] + Ubiquinone-8 [cytosol] + 2 H+ [periplasm]. Cytochrome oxidase bd (ubiquinol-8: 2 protons) (periplasm), encoded by (WP_075763409.1 and WP_075763410.1) or (WP_075768374.1 and WP_075768375.1).
- Formate [cytosol] + 3 H+ [cytosol] + Ubiquinone-8 [cytosol] => CO2 [cytosol] + Ubiquinol-8 [cytosol] + 2 H+ [extracellular space]. Formate dehydrogenase (quinone-8: 2 protons) (EC 1.2.2.1), encoded by WP_075765949.1.
- 2 H+ [cytosol] + Ubiquinone-8 [cytosol] + Formate [periplasm] => Ubiquinol-8 [cytosol] + CO2 [periplasm] + H+ [periplasm]. Formate dehydrogenase (quinone-8) (periplasm), encoded by WP_075768067.1 and WP_083651820.1.
- Glycerol 3-phosphate + Ubiquinone-8 => Dihydroxyacetone phosphate + Ubiquinol-8 in the cytosol. Glycerol-3-phosphate dehydrogenase (ubiquinone-8), encoded by WP_075766275.1 or (WP_075763338.1 and WP_075763339.1) or (WP_075763338.1 and WP_075763339.1 and WP_075763340.1).
- Ubiquinone-8 [cytosol] + D-Glucose [periplasm] + H2O [periplasm] => Ubiquinol-8 [cytosol] + D-Gluconate [periplasm] + H+ [periplasm]. Glucose dehydrogenase (ubiquinone-8 as acceptor) (periplasm), encoded by WP_075766424.1.
- L-Lactate + Ubiquinone-8 => Pyruvate + Ubiquinol-8 in the cytosol. L-Lactate dehydrogenase (ubiquinone) (EC 1.1.2.3), encoded by WP_075766435.1 and WP_075766436.1 and WP_075766579.1.
- H+ + Nicotinamide adenine dinucleotide - reduced + Ubiquinone-8 => Nicotinamide adenine dinucleotide + Ubiquinol-8 in the cytosol. NADH dehydrogenase (ubiquinone-8 ), encoded by WP_075766494.1.
- H+ + Nicotinamide adenine dinucleotide phosphate - reduced + Ubiquinone-8 => Nicotinamide adenine dinucleotide phosphate + Ubiquinol-8 in the cytosol. NADPH Quinone Reductase (Ubiquinone-8), encoded by WP_075762649.1 or WP_075765189.1.
- Nicotinamide adenine dinucleotide + Nicotinamide adenine dinucleotide phosphate - reduced => Nicotinamide adenine dinucleotide - reduced + Nicotinamide adenine dinucleotide phosphate in the cytosol. NAD transhydrogenase (EC 1.6.1.3), encoded by WP_075762199.1 or (WP_075767527.1 and WP_075767528.1).
- 5 H+ + 3 Nicotinamide adenine dinucleotide - reduced + Nitrite => 2 H2O + 3 Nicotinamide adenine dinucleotide + Ammonium in the cytosol. Nitrite Reductase (NADH) (EC 1.7.1.4), encoded by (WP_075763379.1 and WP_075763380.1) or (WP_075768410.1 and WP_075768445.1).
- H+ + Nicotinamide adenine dinucleotide phosphate - reduced + Ubiquinone => Nicotinamide adenine dinucleotide phosphate + Ubiquinol in the cytosol. QRr, encoded by WP_075767408.1.
- Flavin adenine dinucleotide reduced + Ubiquinone-8 => Flavin adenine dinucleotide oxidized + Ubiquinol-8 in the cytosol. Succinate dehyrdogenase, encoded by WP_075768296.1 and WP_075768297.1 and WP_075768298.1 and WP_075768299.1.
- Ubiquinol-8 [cytosol] + Tetrathionate [periplasm] => Ubiquinone-8 [cytosol] + 2 H+ [periplasm] + 2 Thiosulfate [periplasm]. Tetrathionate Dehydrogenase ubiquinone 8  periplasm, no gene assigned.
- Nicotinamide adenine dinucleotide - reduced [cytosol] + Nicotinamide adenine dinucleotide phosphate [cytosol] + 2 H+ [extracellular space] => 2 H+ [cytosol] + Nicotinamide adenine dinucleotide [cytosol] + Nicotinamide adenine dinucleotide phosphate - reduced [cytosol]. NAD(P) transhydrogenase (EC 1.6.1.1), encoded by WP_075767527.1 and WP_075767528.1.
- Nicotinamide adenine dinucleotide - reduced [cytosol] + Nicotinamide adenine dinucleotide phosphate [cytosol] + 2 H+ [periplasm] => 2 H+ [cytosol] + Nicotinamide adenine dinucleotide [cytosol] + Nicotinamide adenine dinucleotide phosphate - reduced [cytosol]. NAD(P) transhydrogenase (periplasm) (EC 1.6.1.1), encoded by WP_075767527.1 and WP_075767528.1.
- H+ + Nicotinamide adenine dinucleotide phosphate - reduced + Oxidized thioredoxin => Nicotinamide adenine dinucleotide phosphate + Reduced thioredoxin in the cytosol. Thioredoxin reductase (NADPH) (EC 1.8.1.9), encoded by WP_075764718.1 or WP_075765879.1 or WP_075766112.1 or (WP_075763279.1 and WP_075764718.1) or (WP_075764718.1 and WP_075765879.1).
- 0.5 O2 + 2 Ferrocytochrome c C42H53FeN8O6S2 => H2O + 2 Ferricytochrome c in the cytosol. CYO1b, encoded by (WP_075766289.1 and WP_075766291.1 and WP_075766293.1 and WP_089153693.1) or (WP_075768020.1 and WP_075768021.1 and WP_075768022.1 and WP_075768023.1).
- 2 H+ [cytosol] + Ubiquinol-8 [cytosol] + 2 Ferricytochrome c [cytosol] => Ubiquinone-8 [cytosol] + 2 H+ [periplasm] + 2 Ferrocytochrome c C42H53FeN8O6S2 [cytosol]. CYO1 KT, encoded by WP_075762372.1 and WP_075762373.1 and WP_075762374.1.
- 2 H+ [cytosol] + Menaquinol 8 [cytosol] + 0.5 O2 [cytosol] => H2O [cytosol] + Menaquinone 8 [cytosol] + 2 H+ [periplasm]. Cytochrome oxidase bd (menaquinol-8: 2 protons) (periplasm), encoded by WP_075768374.1 and WP_075768375.1.
- Glycerol 3-phosphate + Menaquinone 8 => Dihydroxyacetone phosphate + Menaquinol 8 in the cytosol. Glycerol-3-phosphate dehydrogenase (menaquinone-8), encoded by (WP_075763338.1 and WP_075763339.1) or (WP_075763338.1 and WP_075763339.1 and WP_075763340.1).
- Menaquinol 8 [cytosol] + Dimethyl sulfoxide [periplasm] => Menaquinone 8 [cytosol] + Dimethyl sulfide [periplasm] + H2O [periplasm]. Dimethyl sulfoxide reductase (Menaquinol 8) (periplasm), no gene assigned.
- L-Lactate + Menaquinone 8 => Menaquinol 8 + Pyruvate in the cytosol. L-Lactate dehydrogenase (menaquinone) (EC 1.1.2.3), encoded by WP_075766435.1 and WP_075766436.1 and WP_075766579.1.
- Menaquinol 8 [cytosol] + H+ [extracellular space] + Trimethylamine N-oxide [extracellular space] => Menaquinone 8 [cytosol] + H2O [extracellular space] + Trimethylamine [extracellular space]. Trimethylamine N-oxide reductase (menaquinol 8), encoded by WP_075767789.1 and WP_075767790.1.
- H+ + Menaquinone 8 + Nicotinamide adenine dinucleotide - reduced => Menaquinol 8 + Nicotinamide adenine dinucleotide in the cytosol. NADH dehydrogenase (menaquinone-8 & 0 protons), encoded by WP_075765000.1 or WP_075766494.1.
- Menaquinol 8 [cytosol] + H+ [periplasm] + Trimethylamine N-oxide [periplasm] => Menaquinone 8 [cytosol] + H2O [periplasm] + Trimethylamine [periplasm]. Trimethylamine N-oxide reductase (menaquinol 8) (periplasm), encoded by WP_075767789.1 and WP_075767790.1.
- H+ + Menaquinone 8 + Nicotinamide adenine dinucleotide phosphate - reduced => Menaquinol 8 + Nicotinamide adenine dinucleotide phosphate in the cytosol. NADPH Quinone Reductase (Menaquinone-8), encoded by WP_075762649.1 or WP_075765000.1 or (WP_075765133.1 and WP_083652078.1).
- Fumarate + Ubiquinol-8 => Ubiquinone-8 + Succinate in the cytosol. Fumarate reductase, encoded by WP_075768178.1 and WP_075768179.1 and WP_075768180.1 and WP_075768181.1.
- Ubiquinone-8 + Succinate => Fumarate + Ubiquinol-8 in the cytosol. Succinate dehydrogenase (irreversible), encoded by WP_075768296.1 and WP_075768297.1 and WP_075768298.1 and WP_075768299.1.
- 2-Demethylmenaquinone 8 + Glycerol 3-phosphate => 2-Demethylmenaquinol 8 + Dihydroxyacetone phosphate in the cytosol. Glycerol-3-phosphate dehydrogenase (demethylmenaquinone-8) (EC 1.1.99.5), encoded by (WP_075763338.1 and WP_075763339.1) or (WP_075763338.1 and WP_075763339.1 and WP_075763340.1).
- 2-Demethylmenaquinol 8 [cytosol] + H+ [extracellular space] + Trimethylamine N-oxide [extracellular space] => 2-Demethylmenaquinone 8 [cytosol] + H2O [extracellular space] + Trimethylamine [extracellular space]. Trimethylamine N-oxide reductase (demethylmenaquinol 8), encoded by WP_075767789.1 and WP_075767790.1.
- 2-Demethylmenaquinone 8 + H+ + Nicotinamide adenine dinucleotide - reduced => 2-Demethylmenaquinol 8 + Nicotinamide adenine dinucleotide in the cytosol. NADH dehydrogenase (demethylmenaquinone-8 & 0 protons), encoded by WP_075766494.1.
- 2-Demethylmenaquinol 8 [cytosol] + H+ [periplasm] + Trimethylamine N-oxide [periplasm] => 2-Demethylmenaquinone 8 [cytosol] + H2O [periplasm] + Trimethylamine [periplasm]. Trimethylamine N-oxide reductase (demethylmenaquinol 8) (periplasm), encoded by WP_075767789.1 and WP_075767790.1.
- 2-Demethylmenaquinone 8 + H+ + Nicotinamide adenine dinucleotide phosphate - reduced => 2-Demethylmenaquinol 8 + Nicotinamide adenine dinucleotide phosphate in the cytosol. NADPH Quinone Reductase (2-Demethylmenaquinone-8), encoded by WP_075762649.1.

Genes: WP_075767466.1, WP_083651819.1, WP_075766289.1, WP_075766291.1, WP_075766293.1, WP_089153693.1, WP_075768020.1, WP_075768021.1, WP_075768022.1, WP_075768023.1, WP_075762372.1, WP_075762373.1, WP_075762374.1, WP_075768374.1, WP_075768375.1, WP_075763409.1, WP_075763410.1, WP_075765949.1, WP_075768067.1, WP_083651820.1, WP_075768178.1, WP_075768179.1, WP_075768180.1, WP_075768181.1, WP_075766275.1, WP_075763338.1, WP_075763339.1, WP_075763340.1, WP_075766424.1, WP_075766435.1, WP_075766436.1, WP_075766579.1, WP_075765000.1, WP_075766494.1, WP_075762649.1, WP_075765189.1, WP_075765133.1, WP_083652078.1, WP_075762199.1, WP_075767527.1, WP_075767528.1, WP_075763379.1, WP_075763380.1, WP_075768410.1, WP_075768445.1, WP_075767408.1, WP_075768296.1, WP_075768297.1, WP_075768298.1, WP_075768299.1, WP_075767789.1, WP_075767790.1, WP_075764718.1, WP_075765879.1, WP_075766112.1, WP_075763279.1